Organism: Oxyruncus cristatus. Proteins placed by automatic annotation (unreviewed entries).

Other members. Genes: Cyp17a1 (OXYCRI_R01869, A0A7L0ZCV0)

Pathway: steroid biosynthesis (lipid metabolism) in Oxyruncus cristatus.
